Pathway: Glycosphingolipid biosynthesis - ganglio series - Solenopsis invicta (red fire ant)
KEGG pathway soc00604
Organism: Solenopsis invicta (red fire ant) (Eukaryotes > Animals > Insects > Hymenoptera)
Derived from the reference map by orthology, which does not show that the pathway is active here.
Class: Metabolism > Glycan biosynthesis and metabolism

Reactions
  GM1 => GM2. GM1 + H2O <=> GM2 + D-Galactose (R06010, EC 3.2.1.23). Catalysed by beta-galactosidase: 105199428.
  GM2 => GM3. GM2 + H2O <=> GM3 + N-Acetyl-D-galactosamine (R06004, EC 3.2.1.52). Catalysed by hexosaminidase: 105203842, Hexo1 (105204372).

Other genes on the map
  105198028: acetyl-coenzyme [K03372; EC 2.3.1.-]
